Fatty Acid Degradation in Sphingomonas soli NBRC 100801
Subsystem of EMBL GEMs Sphingomonas soli NBRC 100801, a genome-scale metabolic model of Sphingomonas soli NBRC 100801. It holds 3 reactions and 4 genes.
The model file names no subsystems; reactions are grouped by the subsystem or pathway that their identifiers have in BiGG, VMH, KEGG or MetaCyc, so a group may be only a fragment of its pathway.

1. Acyl-CoA dehydrogenase (butanoyl-CoA), EC 1.3.99.2
   Crotonoyl-CoA + H+ + NADH -> Butanoyl-CoA + NAD+  (cytosol)
   Genes: WP_066797233.1 or WP_066799456.1

2. Acyl-CoA dehydrogenase (hexanoyl-CoA), EC 1.3.1.44
   H+ + Trans-Hex-2-enoyl-CoA + NADH -> Hexanoyl-CoA (n-C6:0CoA) + NAD+  (cytosol)
   Genes: WP_066797233.1 or WP_066799456.1

3. Fatty acid  CoA ligase  tetradecanoate
   ATP + CoA + Tetradecanoate (n-C14:0) -> AMP + Diphosphate + Tetradecanoyl-CoA (n-C14:0CoA)  (cytosol)
   Genes: WP_066795180.1 or WP_066797304.1